# EGFL7
Organism: Pan troglodytes

Receptors in cell-cell communication lists:
- ITGAV: listed by ConnectomeDB2025; inferred from the human pair; PMID 29483510
- ITGB3: listed by ConnectomeDB2025; inferred from the human pair; PMID 29483510
- NOTCH1: listed by ConnectomeDB2025; inferred from the human pair; PMID 19503073
- NOTCH2: listed by ConnectomeDB2025; inferred from the human pair; PMID 19503073
- NOTCH3: listed by ConnectomeDB2025; inferred from the human pair; PMID 19503073